# Ubiquinone and other terpenoid-quinone biosynthesis - Pseudocitrobacter corydidari
KEGG pathway psgc00130
Organism: Pseudocitrobacter corydidari (Prokaryotes > Bacteria > Enterobacteria > Pseudocitrobacter)
The steps and any description are KEGG's general ones. This genome's genes are matched to them by orthology.
Class: Metabolism > Metabolism of cofactors and vitamins

Ubiquinone (UQ), also called coenzyme Q, and plastoquinone (PQ) are electron carriers in oxidative phosphorylation and photosynthesis, respectively. The quinoid nucleus of ubiquinone is derived from the shikimate pathway; 4-hydroxybenzoate is directly formed from chorismate in bacteria, while it can be formed from either chorismate or tyrosine in yeast. The following biosynthesis of terpenoid moiety involves reactions of prenylation, decarboxylation, and three hydroxylations alternating with three methylations. The order of these reactions are somewhat different between bacteria and yeast. Phylloquinone (vitamin K1), menaquinone (vitamin K2), and tocopherol (vitamin E) are fat-soluble vitamins. Phylloquinone is a compound present in all photosynthetic plants serving as a cofactor for photosystem I-mediated electron transport. Menaquinone is an obligatory component of the electron-transfer pathway in bacteria.

## Menaquinone biosynthesis, chorismate (+ polyprenyl-PP) => menaquinol (module M00116, complete in this genome)
Step 1: Chorismate <=> Isochorismate (R01717, EC 5.4.4.2). Catalysed by isochorismate synthase: entC (G163CM_22440); menaquinone-specific isochorismate synthase: menF (G163CM_03880).
Step 2: Isochorismate => 2-Succinyl-5-enolpyruvyl-6-hydroxy-3-cyclohexene-1-carboxylate. Isochorismate + 2-Oxoglutarate <=> 2-Succinyl-5-enolpyruvyl-6-hydroxy-3-cyclohexene-1-carboxylate + CO2 (R08165, EC 2.2.1.9). Catalysed by 2-succinyl-5-enolpyruvyl-6-hydroxy-3-cyclohexene-1-carboxylate synthase: menD (G163CM_03890).
Step 3: 2-Succinyl-5-enolpyruvyl-6-hydroxy-3-cyclohexene-1-carboxylate => (1R,6R)-6-Hydroxy-2-succinylcyclohexa-2,4-diene-1-carboxylate. 2-Succinyl-5-enolpyruvyl-6-hydroxy-3-cyclohexene-1-carboxylate <=> (1R,6R)-6-Hydroxy-2-succinylcyclohexa-2,4-diene-1-carboxylate + Pyruvate (R08166, EC 4.2.99.20). Catalysed by 2-succinyl-6-hydroxy-2,4-cyclohexadiene-1-carboxylate synthase: menH_3 (G163CM_03900).
Step 4: (1R,6R)-6-Hydroxy-2-succinylcyclohexa-2,4-diene-1-carboxylate => 2-Succinylbenzoate. 2-Succinylbenzoate + H2O <=> (1R,6R)-6-Hydroxy-2-succinylcyclohexa-2,4-diene-1-carboxylate (R04031, EC 4.2.1.113). Catalysed by o-succinylbenzoate synthase: menC (G163CM_03920).
Step 5: 2-Succinylbenzoate => 2-Succinylbenzoyl-CoA. ATP + 2-Succinylbenzoate + CoA <=> AMP + Diphosphate + 2-Succinylbenzoyl-CoA (R04030, EC 6.2.1.26). Catalysed by o-succinylbenzoate---CoA ligase: menE (G163CM_03930).
Step 6: 2-Succinylbenzoyl-CoA <=> 1,4-Dihydroxy-2-naphthoyl-CoA. 2-Succinylbenzoyl-CoA <=> 1,4-Dihydroxy-2-naphthoyl-CoA + H2O (R07263, EC 4.1.3.36). Catalysed by naphthoate synthase: menB (G163CM_03910).
Step 7: 1,4-Dihydroxy-2-naphthoyl-CoA => 1,4-Dihydroxy-2-naphthoate. 1,4-Dihydroxy-2-naphthoyl-CoA + H2O <=> 1,4-Dihydroxy-2-naphthoate + CoA (R07262, EC 3.1.2.28). Catalysed by 1,4-dihydroxy-2-naphthoyl-CoA hydrolase: menI (G163CM_09830).
Step 8: 1,4-Dihydroxy-2-naphthoate + all-trans-Polyprenyl diphosphate => Demethylmenaquinol. all-trans-Polyprenyl diphosphate + 1,4-Dihydroxy-2-naphthoate <=> Demethylmenaquinol + Diphosphate + CO2 (R10757, EC 2.5.1.74). Catalysed by 1,4-dihydroxy-2-naphthoate polyprenyltransferase: menA (G163CM_34920).
Step 9: Demethylmenaquinol => Menaquinol. Demethylmenaquinol + S-Adenosyl-L-methionine <=> Menaquinol + S-Adenosyl-L-homocysteine (R09736, EC 2.1.1.163). Catalysed by demethylmenaquinone methyltransferase / 2-methoxy-6-polyprenyl-1,4-benzoquinol methylase: ubiE (G163CM_33740).

## Ubiquinone biosynthesis, prokaryotes, chorismate (+ polyprenyl-PP) => ubiquinol (module M00117, complete in this genome)
Step 1: Chorismate <=> 4-Hydroxybenzoate. 4-Hydroxybenzoate + Pyruvate <=> Chorismate (R01302, EC 4.1.3.40). Catalysed by chorismate lyase: ubiC (G163CM_32700).
Step 2: 4-Hydroxybenzoate + all-trans-Polyprenyl diphosphate => 4-Hydroxy-3-polyprenylbenzoate. all-trans-Polyprenyl diphosphate + 4-Hydroxybenzoate <=> 4-Hydroxy-3-polyprenylbenzoate + Diphosphate (R05000, EC 2.5.1.39). Catalysed by 4-hydroxybenzoate polyprenyltransferase: ubiA (G163CM_32690).
Step 3: 4-Hydroxy-3-polyprenylbenzoate => 2-Polyprenylphenol. 2-Polyprenylphenol + CO2 <=> 4-Hydroxy-3-polyprenylbenzoate (R04985, EC 4.1.1.98). Catalysed by 4-hydroxy-3-polyprenylbenzoate decarboxylase: ubiD (G163CM_33660); flavin prenyltransferase: ubiX_1 (G163CM_03430), ubiX_2 (G163CM_44480), ecdB (G163CM_45870).
Step 4: 2-Polyprenylphenol => 2-Polyprenyl-6-hydroxyphenol. 2-Polyprenylphenol + NADPH + H+ + Oxygen <=> 2-Polyprenyl-6-hydroxyphenol + NADP+ + H2O (R08768, EC 1.14.13.240). Catalysed by 2-polyprenylphenol 6-hydroxylase: ubiI (G163CM_44260).
Step 5: 2-Polyprenyl-6-hydroxyphenol => 2-Polyprenyl-6-methoxyphenol. 2-Polyprenyl-6-hydroxyphenol + S-Adenosyl-L-methionine <=> 2-Polyprenyl-6-methoxyphenol + S-Adenosyl-L-homocysteine (R08769, EC 2.1.1.222). Catalysed by 2-polyprenyl-6-hydroxyphenyl methylase / 3-demethylubiquinone-9 3-methyltransferase: ubiG (G163CM_04060).
Step 6: 2-Polyprenyl-6-methoxyphenol => 2-Methoxy-6-all-trans-polyprenyl-1,4-benzoquinol. 2-Polyprenyl-6-methoxyphenol + Oxygen <=> 2-Methoxy-6-all-trans-polyprenyl-1,4-benzoquinol + H2O (R12658, EC 1.14.13.-). Catalysed by 2-octaprenyl-6-methoxyphenol hydroxylase: ubiH (G163CM_44250).
Step 7: 2-Methoxy-6-all-trans-polyprenyl-1,4-benzoquinol => 5-Methoxy-2-methyl-3-(all-trans-polyprenyl)benzene-1,4-diol. S-Adenosyl-L-methionine + 2-Methoxy-6-all-trans-polyprenyl-1,4-benzoquinol <=> S-Adenosyl-L-homocysteine + 5-Methoxy-2-methyl-3-(all-trans-polyprenyl)benzene-1,4-diol (R09737, EC 2.1.1.201). Catalysed by demethylmenaquinone methyltransferase / 2-methoxy-6-polyprenyl-1,4-benzoquinol methylase: ubiE.
Step 8: 5-Methoxy-2-methyl-3-(all-trans-polyprenyl)benzene-1,4-diol => 3-Demethylubiquinol. 5-Methoxy-2-methyl-3-(all-trans-polyprenyl)benzene-1,4-diol + Reduced acceptor + Oxygen <=> 3-Demethylubiquinol + Acceptor + H2O (R12067, EC 1.14.99.60). Catalysed by 3-demethoxyubiquinol 3-hydroxylase: ubiF (G163CM_21790).
Step 9: 3-Demethylubiquinol => Ubiquinol. S-Adenosyl-L-methionine + 3-Demethylubiquinol <=> S-Adenosyl-L-homocysteine + Ubiquinol (R12657, EC 2.1.1.64). Catalysed by 2-polyprenyl-6-hydroxyphenyl methylase / 3-demethylubiquinone-9 3-methyltransferase: ubiG.

## Ubiquinone biosynthesis, O2-independent, prokaryotes, chorismate (+ polyprenyl-PP) => ubiquinol (module M00989, complete in this genome)
Step 1: Chorismate <=> 4-Hydroxybenzoate. Reaction R01302 (ubiC), as in step 1 of module M00117.
Step 2: 4-Hydroxybenzoate + all-trans-Polyprenyl diphosphate => 4-Hydroxy-3-polyprenylbenzoate. Reaction R05000 (ubiA), as in step 2 of module M00117.
Step 3: 4-Hydroxy-3-polyprenylbenzoate => 2-Polyprenylphenol. Reaction R04985 (ubiD, ubiX_1, ubiX_2, ecdB), as in step 3 of module M00117.
Step 4: 2-Polyprenylphenol => 2-Polyprenyl-6-hydroxyphenol. 2-Polyprenylphenol + Prephenate + Acceptor <=> 2-Polyprenyl-6-hydroxyphenol + Phenylpyruvate + CO2 + Reduced acceptor (R13439, EC 1.97.1.15). Catalysed by 2-(all-trans-polyprenyl)phenol 6-hydroxylase (prephenate) UbiU: yhbU (G163CM_41560); 2-(all-trans-polyprenyl)phenol 6-hydroxylase (prephenate) UbiV: G163CM_41550.
Step 5: 2-Polyprenyl-6-hydroxyphenol => 2-Polyprenyl-6-methoxyphenol. Reaction R08769 (ubiG), as in step 5 of module M00117.
Step 6: 2-Polyprenyl-6-methoxyphenol => 2-Methoxy-6-all-trans-polyprenyl-1,4-benzoquinol. 2-Polyprenyl-6-methoxyphenol + Prephenate + Acceptor <=> 2-Methoxy-6-all-trans-polyprenyl-1,4-benzoquinol + Phenylpyruvate + CO2 + Reduced acceptor (R13440, EC 1.97.1.15). Catalysed by 2-(all-trans-polyprenyl)phenol 6-hydroxylase (prephenate) UbiU: yhbU; 2-(all-trans-polyprenyl)phenol 6-hydroxylase (prephenate) UbiV: G163CM_41550.
Step 7: 2-Methoxy-6-all-trans-polyprenyl-1,4-benzoquinol => 5-Methoxy-2-methyl-3-(all-trans-polyprenyl)benzene-1,4-diol. Reaction R09737 (ubiE), as in step 7 of module M00117.
Step 8: 5-Methoxy-2-methyl-3-(all-trans-polyprenyl)benzene-1,4-diol => 3-Demethylubiquinol. 5-Methoxy-2-methyl-3-(all-trans-polyprenyl)benzene-1,4-diol + Prephenate + Acceptor <=> 3-Demethylubiquinol + Phenylpyruvate + CO2 + Reduced acceptor (R13441, EC 1.97.1.15). Catalysed by 2-(all-trans-polyprenyl)phenol 6-hydroxylase (prephenate) UbiU: yhbU; 2-(all-trans-polyprenyl)phenol 6-hydroxylase (prephenate) UbiV: G163CM_41550.
Step 9: 3-Demethylubiquinol => Ubiquinol. Reaction R12657 (ubiG), as in step 9 of module M00117.

## Further reactions
- Phylloquinone => Phylloquinol. Phylloquinone + NADH + H+ <=> Phylloquinol + NAD+ (R03816, EC 1.6.5.2). Catalysed by NAD(P)H dehydrogenase (quinone): wrbA (G163CM_17080); NAD(P)H dehydrogenase (quinone): qorB (G163CM_30900).
- Links 2-Polyprenyl-3-methyl-6-methoxy-1,4-benzoquinone and 2-Polyprenyl-3-methyl-5-hydroxy-6-methoxy-1,4-benzoquinone. 2-Polyprenyl-3-methyl-6-methoxy-1,4-benzoquinone + Reduced acceptor + Oxygen <=> 2-Polyprenyl-3-methyl-5-hydroxy-6-methoxy-1,4-benzoquinone + Acceptor + H2O (R08775, EC 1.14.13.-). Catalysed by 3-demethoxyubiquinol 3-hydroxylase: ubiF.
- Menaquinone => Menaquinol. Menaquinone + H+ + NADH <=> Menaquinol + NAD+ (R02964, EC 1.6.5.2). Catalysed by NAD(P)H dehydrogenase (quinone): wrbA; NAD(P)H dehydrogenase (quinone): qorB.
- 2-Polyprenyl-6-methoxyphenol + Oxygen <=> 2-Polyprenyl-6-methoxy-1,4-benzoquinone + H2O (R08773, EC 1.14.13.-). Catalysed by 2-octaprenyl-6-methoxyphenol hydroxylase: ubiH.
- 2-Polyprenyl-6-methoxy-1,4-benzoquinone + S-Adenosyl-L-methionine <=> 2-Polyprenyl-3-methyl-6-methoxy-1,4-benzoquinone + S-Adenosyl-L-homocysteine (R08774). Catalysed by demethylmenaquinone methyltransferase / 2-methoxy-6-polyprenyl-1,4-benzoquinol methylase: ubiE.

## Other genes on the map
- ubiJ_2 (G163CM_41570): 2-(all-trans-polyprenyl)phenol 6-hydroxylase (prephenate) accessory factor UbiT [K24843]

## Modules complete in this genome
- Menaquinone biosynthesis, chorismate (+ polyprenyl-PP) => menaquinol (M00116)
- Ubiquinone biosynthesis, prokaryotes, chorismate (+ polyprenyl-PP) => ubiquinol (M00117)
- Ubiquinone biosynthesis, O2-independent, prokaryotes, chorismate (+ polyprenyl-PP) => ubiquinol (M00989)
